EMBL GEMs Leptospira wolffii serovar Khorat str Khorat H2: Threonine and Lysine Metabolism
Organism: Leptospira wolffii serovar Khorat str Khorat H2
9 reactions and 8 genes.
The model file names no subsystems; reactions are grouped by the subsystem or pathway that their identifiers have in BiGG, VMH, KEGG or MetaCyc, so a group may be only a fragment of its pathway.

reaction | equation | compartment | EC | gene rule | PMID
ASPK: Aspartate kinase | L-Aspartate + ATP ⇌ 4-Phospho-L-aspartate + ADP | cytosol | 2.7.2.4 | WP_016545171.1 | -
ATHRDHr: L-allo-threonine dehydrogenase | L-Allo-threonine + NADP+ ⇌ L-2-Amino-3-oxobutanoate + H+ + NADPH | cytosol | 1.1.1.381 | WP_016547417.1 | -
DAPE: Diaminopimelate epimerase | LL-2,6-Diaminoheptanedioate ⇌ Meso-2,6-Diaminoheptanedioate | cytosol | 5.1.1.7 | WP_016546807.1 | -
DAPDC: Diaminopimelate decarboxylase | Meso-2,6-Diaminoheptanedioate + H+ → CO2 + L-Lysine | cytosol | 4.1.1.20 | WP_016545356.1 | -
HSDy: Homoserine dehydrogenase (NADPH) | L-Homoserine + NADP+ ⇌ L-Aspartate 4-semialdehyde + H+ + NADPH | cytosol | 1.1.1.3 | WP_016546300.1 | -
DHDPS: Dihydrodipicolinate synthase | L-Aspartate 4-semialdehyde + Pyruvate → 2,3-Dihydrodipicolinate + H+ + 2 H2O | cytosol | - | WP_016544637.1 | -
DHDPRy: Dihydrodipicolinate reductase (NADPH) | 2,3-Dihydrodipicolinate + H+ + NADPH → NADP+ + 2,3,4,5-Tetrahydrodipicolinate | cytosol | 1.3.1.26 | WP_016544748.1 | -
HSK: Homoserine kinase | ATP + L-Homoserine → ADP + H+ + O-Phospho-L-homoserine | cytosol | 2.7.1.39 | WP_016544670.1 | -
THRS: Threonine synthase | H2O + O-Phospho-L-homoserine → Phosphate + L-Threonine | cytosol | 4.2.3.1 | - | -